MapMan bin: Vesicle trafficking > endocytic trafficking > ubiquitylated cargo adaptation > cargo deubiquitination > deubiquitinase (AMSH)
Species: Setaria viridis
Database: MapMan bin assignment (PLAZA 5.0)
Identifier: 22.4.3.2.1
Parent bin: Vesicle trafficking > endocytic trafficking > ubiquitylated cargo adaptation > cargo deubiquitination

Genes assigned to this bin (3):
- LOC117857203 (AMSH-like ubiquitin thioesterase 3)
- LOC117858111 (AMSH-like ubiquitin thioesterase 3)
- LOC117855986 (AMSH-like ubiquitin thioesterase 2)
